EMBL GEMs Methylobrevis pamukkalensis PK2: Nucleotides and nucleic acids
Organism: Methylobrevis pamukkalensis PK2
6 reactions and 6 genes.
The model file names no subsystems; reactions are grouped by the subsystem or pathway that their identifiers have in BiGG, VMH, KEGG or MetaCyc, so a group may be only a fragment of its pathway.

1. 3  nucleotidase  3  AMP (3NUCLE1), EC 3.1.3.6
   H2O + 3'-AMP -> Adenosine + Phosphate  (cytosol)
   Genes: WP_083255818.1

2. 3  nucleotidase  3  UMP (3NUCLE2), EC 3.1.3.6
   H2O + 3'-UMP -> Phosphate + Uridine  (cytosol)
   Genes: WP_083255818.1

3. 3  nucleotidase  3  cMP (3NUCLE3), EC 3.1.3.6
   H2O + 3'-cmp -> Cytidine + Phosphate  (cytosol)
   Genes: WP_083255818.1

4. 3  nucleotidase  guanosine 3  phosphate (3NUCLE4), EC 3.1.3.6
   H2O + 3'-GMP -> Guanosine + Phosphate  (cytosol)
   Genes: WP_083255818.1

5. Phosphoribosylformylglycinamidine synthase (PRFGS_1), EC 6.3.5.3
   ATP + N2-Formyl-N1-(5-phospho-D-ribosyl)glycinamide + L-Glutamine + H2O -> ADP + 2-(Formamido)-N1-(5-phospho-D-ribosyl)acetamidine + L-Glutamate + 2 H+ + Phosphate  (cytosol)
   Genes: WP_069306965.1 and WP_069308243.1 and WP_069308245.1

6. Uricase (URIC), EC 1.7.3.3
   2 H2O + O2 + Urate -> Allantoin + CO2 + Hydrogen peroxide  (cytosol)
   Genes: WP_069307459.1 or WP_083255761.1

Genes: WP_083255818.1, WP_069306965.1, WP_069308243.1, WP_069308245.1, WP_069307459.1, WP_083255761.1